spermine biosynthesis

Organism: Brachypodium distachyon
Source: BrachypodiumCyc table of 20230103 (computationally predicted pathway/genome database)

Identifier: ARGSPECAT-PWY
Pathway class: Amide, Amidine, Amine, and Polyamine Biosynthesis
Linked pathways: spermine -> β-alanine biosynthesis; S-adenosyl-L-methionine -> S-adenosyl-L-methionine biosynthesis; spermidine -> spermidine biosynthesis I
Evidence in the reference record: experimental
References: PMID 3157043, 9573363

Summary (from the reference record of this pathway):
General Information: The polyamines (the most common of which are putrescine, spermidine and spermine) are a group of positively charged organic polycations that are involved in many biological processes, including binding to nucleic acids, stabilizing membranes, and stimulating several enzymes. In plants, polyamines have been involved in senescence and morphogenesis [PMID 11537482]. Their specific molecular functions in vivo are however not yet fully understood. putrescine and spermidine are found in all life forms, and spermine is found mostly in eukaryotes. spermine is formed by the addition of a propylamine moiety to spermidine, catalyzed by an aminopropyltransferase termed spermine synthase. The propylamine group is transferred from S-adenosyl 3-(methylthio)propylamine, which is produced by the action of the pyruvoyl-containing enzyme adenosylmethionine decarboxylase. The other product of the aminopropyltransferase reaction is S-methyl-5'-thioadenosine (MTA), which is recycled back to L-methionine.

Steps:
1. S-adenosyl-L-methionine + H+ => S-adenosyl 3-(methylsulfanyl)propylamine + CO2 (EC 4.1.1.50; SAMDECARB-RXN)
   enzyme: S-adenosylmethionine decarboxylase, encoded by Bradi3g48490, Bradi4g30637, Bradi5g14640
2. spermidine + S-adenosyl 3-(methylsulfanyl)propylamine => H+ + spermine + S-methyl-5'-thioadenosine (EC 2.5.1.22; SPERMINE-SYNTHASE-RXN)
   enzyme: spermine synthase, encoded by Bradi1g38687, Bradi3g09540

Genes (5): Bradi3g48490, Bradi4g30637, Bradi5g14640, Bradi1g38687, Bradi3g09540
